dTDP-L-rhamnose biosynthesis in Fucus serratus
Subsystem of 16bestgem Fucus serratus MALE, a genome-scale metabolic model of Fucus serratus. It holds 5 reactions and 16 genes.

1. dTDP-4-dehydrorhamnose reductase
   NADP+ + dTDP-β-L-rhamnose ⇌ dTDP-4-dehydro-β-L-rhamnose + NADPH + H+  (cytosol)
   Genes: F_serratus_M_contig853_19931_1

2. dTTP:alpha-D-glucose-1-phosphate thymidylyltransferase
   dTTP + α-D-glucopyranose 1-phosphate + H+ → dTDP-α-D-glucose + diphosphate  (cytosol)
   Genes: F_serratus_M_contig3823_12019_1 and F_serratus_M_contig4570_13844_1 and F_serratus_M_contig4706_14155_1 and F_serratus_M_contig2843_9155_1 and F_serratus_M_contig2123_6573_1

3. dTDPglucose 4,6-hydro-lyase
   dTDP-α-D-glucose → dTDP-4-dehydro-6-deoxy-α-D-glucopyranose + H2O  (cytosol)
   Genes: (F_serratus_M_contig2363_7481_1 and F_serratus_M_contig2051_6254_1) or (F_serratus_M_contig853_19931_1) or (F_serratus_M_contig9_20348_1) or (F_serratus_M_contig2051_6254_1) or (F_serratus_M_contig268_8595_1) or (F_serratus_M_contig2363_7481_1)

4. dTDP-4-dehydrorhamnose 3,5-epimerase
   dTDP-4-dehydro-6-deoxy-α-D-glucopyranose → dTDP-4-dehydro-β-L-rhamnose  (cytosol)
   Genes: F_serratus_M_contig853_19931_1

5. phosphoglucomutase
   α-D-glucopyranose 1-phosphate ⇌ D-glucopyranose 6-phosphate  (cytosol)
   Genes: (F_serratus_M_contig1685_4418_1) or (F_serratus_M_contig2817_9078_1) or (F_serratus_M_contig22_6839_1) or (F_serratus_M_contig43_13210_1) or (F_serratus_M_contig29_9368_1) or (F_serratus_M_contig371_11784_1)